DNAH7
Organism: Homo sapiens
Evidence: text mining, prediction, high-throughput screens or automatic expansion of pathway diagrams; not curated as such by hand
Identifier: Q8WXX0
Protein name: Dynein axonemal heavy chain 7

Text-mined or predicted regulation:
Transcription factors without a cited paper, each regulates transcription of DNAH7: CDX2, FOXJ2, GTF2B, NME2, RFX2 [ReMap, DoRothEA confidence D]; CEBPA, E2F4, EGR1, FOS, GATA2, HNF4A, PRDM14, SOX2, SPI1, STAT1, TAL1 [PAZAR, DoRothEA confidence D]; CTCF [ENCODE-proximal, PAZAR, DoRothEA confidence D]; ETS1 [JASPAR, PAZAR, DoRothEA confidence C]; FOXA1 [HOCOMOCO, JASPAR, PAZAR, DoRothEA confidence C]; RAD21 [ENCODE-proximal]